Path2Models BMID000000140588: Tyrosine metabolism
Organism: Frankia sp. (strain EAN1pec)
27 reactions and 64 genes.
The model assigns no subsystems; reactions are grouped by the KEGG pathway of their KEGG reaction, so a group may be only a fragment of its pathway. Arrows are two-way because the pipeline did not curate directions.

1. Succinate-semialdehyde:NADP+ oxidoreductase, EC 1.2.1.16, 1.2.1.79
   2 H(+) + succinate(2-) + NADPH <=> 4-oxobutanoate + H2O + NADP(+)  (intracellular)
   Genes: Franean1_3843 or MetaCyc_GHPI_3857_MONOMER or MetaCyc_GHPI_910_MONOMER or MetaCyc_GHPI_4293_MONOMER

2. Succinate-semialdehyde:NAD+ oxidoreductase, EC 1.2.1.16, 1.2.1.24
   2 H(+) + NADH(2-) + succinate(2-) <=> 4-oxobutanoate + H2O + NAD(+)  (intracellular)
   Genes: Franean1_3843

3. 3,4-dihydroxyphenylethyleneglycol:NAD+ oxidoreductase, EC 1.1.1.1
   3,4-dihydroxyphenylethyleneglycol + NAD(+) <=> H(+) + NADH(2-) + 3,4-dihydroxymandelaldehyde  (intracellular)
   Genes: Franean1_6571 or Franean1_6841 or MetaCyc_GHPI_93_MONOMER or MetaCyc_GHPI_97_MONOMER or MetaCyc_GHPI_350_MONOMER or MetaCyc_GHPI_472_MONOMER or MetaCyc_GHPI_595_MONOMER or MetaCyc_GHPI_995_MONOMER or MetaCyc_GHPI_1513_MONOMER or MetaCyc_GHPI_1589_MONOMER or MetaCyc_GHPI_1602_MONOMER or MetaCyc_GHPI_2748_MONOMER or MetaCyc_GHPI_2883_MONOMER or MetaCyc_GHPI_2884_MONOMER or MetaCyc_GHPI_2945_MONOMER or MetaCyc_GHPI_2947_MONOMER or MetaCyc_GHPI_3253_MONOMER or MetaCyc_GHPI_3688_MONOMER or MetaCyc_GHPI_3753_MONOMER or MetaCyc_GHPI_3764_MONOMER or MetaCyc_GHPI_3855_MONOMER or MetaCyc_GHPI_4007_MONOMER or MetaCyc_GHPI_4186_MONOMER or MetaCyc_GHPI_4244_MONOMER or MetaCyc_GHPI_4530_MONOMER or MetaCyc_GHPI_4543_MONOMER or MetaCyc_GHPI_4584_MONOMER or MetaCyc_GHPI_4614_MONOMER or MetaCyc_GHPI_4692_MONOMER or MetaCyc_GHPI_4753_MONOMER or MetaCyc_GHPI_4785_MONOMER or MetaCyc_GHPI_5056_MONOMER or MetaCyc_GHPI_5081_MONOMER or MetaCyc_GHPI_5415_MONOMER or MetaCyc_GHPI_6250_MONOMER or MetaCyc_GHPI_6259_MONOMER or MetaCyc_GHPI_6400_MONOMER or MetaCyc_GHPI_6401_MONOMER or MetaCyc_GHPI_6877_MONOMER or MetaCyc_GHPI_7105_MONOMER or MetaCyc_GHPI_7190_MONOMER

4. 4-[(1R)-2-Amino-1-hydroxyethyl]-1,2-benzenediol:oxygen oxidoreductase(deaminating)(flavin-containing), EC 1.4.3.4
   H(+) + H2O + dioxygen + noradrenaline <=> H(+) + NH4(+) + 3,4-dihydroxymandelaldehyde + hydrogen peroxide  (intracellular)
   Genes: MetaCyc_GHPI_7283_MONOMER

5. 4-[(1R)-1-Hydroxy-2-(methylamino)ethyl]-1,2-benzenediol:oxygen oxidoreductase(deaminating)(flavin-containing), EC 1.4.3.4
   H2O + R-adrenaline + dioxygen <=> 3,4-dihydroxymandelaldehyde + hydrogen peroxide + methylammonium  (intracellular)
   Genes: MetaCyc_GHPI_7283_MONOMER

6. L-Metanephrine:oxygen oxidoreductase (deaminating) (flavin-containing), EC 1.4.3.4
   H(+) + H2O + dioxygen + Metanephrine <=> H(+) + 3-methoxy-4-hydroxyphenylglycolaldehyde + hydrogen peroxide + methylammonium  (intracellular)
   Genes: MetaCyc_GHPI_7283_MONOMER

7. L-Normetanephrine:oxygen oxidoreductase (deaminating) (copper-containing), EC 1.4.3.4
   H2O + dioxygen + L-Normetanephrine <=> NH4(+) + 3-methoxy-4-hydroxyphenylglycolaldehyde + hydrogen peroxide  (intracellular)
   Genes: MetaCyc_GHPI_7283_MONOMER

8. Tyramine:oxygen oxidoreductase(deaminating)(flavin-containing), EC 1.4.3.21, 1.4.3.22, 1.4.3.4, 1.4.3.6, 1.4.9.2
   H2O + dioxygen + tyramine <=> NH4(+) + hydrogen peroxide + (4-hydroxyphenyl)acetaldehyde  (intracellular)
   Genes: Franean1_7247

9. 4-Hydroxyphenylethanol:NAD+ oxidoreductase, EC 1.1.1.1, 1.1.1.90
   H(+) + NADH(2-) + (4-hydroxyphenyl)acetaldehyde <=> 2-(4-hydroxyphenyl)ethanol + NAD(+)  (intracellular)
   Genes: MetaCyc_GHPI_93_MONOMER or MetaCyc_GHPI_97_MONOMER or MetaCyc_GHPI_350_MONOMER or MetaCyc_GHPI_472_MONOMER or MetaCyc_GHPI_595_MONOMER or MetaCyc_GHPI_995_MONOMER or MetaCyc_GHPI_1513_MONOMER or MetaCyc_GHPI_1589_MONOMER or MetaCyc_GHPI_1602_MONOMER or MetaCyc_GHPI_2748_MONOMER or MetaCyc_GHPI_2883_MONOMER or MetaCyc_GHPI_2884_MONOMER or MetaCyc_GHPI_2945_MONOMER or MetaCyc_GHPI_2947_MONOMER or MetaCyc_GHPI_3253_MONOMER or MetaCyc_GHPI_3688_MONOMER or MetaCyc_GHPI_3753_MONOMER or MetaCyc_GHPI_3764_MONOMER or MetaCyc_GHPI_3855_MONOMER or MetaCyc_GHPI_4007_MONOMER or MetaCyc_GHPI_4186_MONOMER or MetaCyc_GHPI_4244_MONOMER or MetaCyc_GHPI_4530_MONOMER or MetaCyc_GHPI_4543_MONOMER or MetaCyc_GHPI_4584_MONOMER or MetaCyc_GHPI_4614_MONOMER or MetaCyc_GHPI_4692_MONOMER or MetaCyc_GHPI_4753_MONOMER or MetaCyc_GHPI_4785_MONOMER or MetaCyc_GHPI_5056_MONOMER or MetaCyc_GHPI_5081_MONOMER or MetaCyc_GHPI_5415_MONOMER or MetaCyc_GHPI_6250_MONOMER or MetaCyc_GHPI_6259_MONOMER or MetaCyc_GHPI_6400_MONOMER or MetaCyc_GHPI_6401_MONOMER or MetaCyc_GHPI_6877_MONOMER or MetaCyc_GHPI_7105_MONOMER or MetaCyc_GHPI_7190_MONOMER

10. 4-(2-Aminoethyl)-1,2-benzenediol:oxygen oxidoreductase(deaminating)(flavin-containing), EC 1.4.3.21, 1.4.3.4, 1.4.3.6, 1.4.9.2
   H2O + dopamine + dioxygen <=> 3,4-dihydroxyphenylacetaldehyde + NH4(+) + hydrogen peroxide  (intracellular)
   Genes: Franean1_7247 or MetaCyc_GHPI_7283_MONOMER

11. L-Tyrosine:oxygen oxidoreductase (deaminating), EC 1.4.3.2
   H(+) + H2O + dioxygen + L-tyrosine zwitterion <=> H(+) + NH4(+) + 3-(4-hydroxyphenyl)pyruvate + hydrogen peroxide  (intracellular)
   Genes: Franean1_1917

12. 4-Hydroxyphenylpyruvate:oxygen oxidoreductase (hydroxylating,decarboxylating), EC 1.13.11.27
   CO(2) + homogentisate <=> 3-(4-hydroxyphenyl)pyruvate + dioxygen  (intracellular)
   Genes: Franean1_3786 or MetaCyc_GHPI_3800_MONOMER

13. L-tyrosine:2-oxoglutarate aminotransferase, EC 2.6.1.1, 2.6.1.5, 2.6.1.57, 2.6.1.9
   2-oxoglutarate + L-tyrosine zwitterion <=> 3-(4-hydroxyphenyl)pyruvate + L-glutamate  (intracellular)
   Genes: Franean1_1917

14. L-tyrosine:pyruvate aminotransferase, EC 2.6.1.58
   pyruvate + L-tyrosine zwitterion <=> 3-(4-hydroxyphenyl)pyruvate + L-alanine zwitterion  (intracellular)
   Genes: Franean1_1917

15. Homogentisate:oxygen 1,2-oxidoreductase (decyclizing), EC 1.13.11.5
   H(+) + 4-maleylacetoacetate <=> homogentisate + dioxygen  (intracellular)
   Genes: Franean1_3787 or MetaCyc_GHPI_3801_MONOMER

16. 5,6-dihydroxyindole:oxygen oxidoreductase, EC 1.14.18.1
   2 H2O + 2 indole-5,6-quinone <=> 2 5,6-dihydroxyindole + dioxygen  (intracellular)
   Genes: Franean1_0747

17. R03674, EC 1.14.18.1
   H(+) + L-Dopachrome <=> CO(2) + 5,6-dihydroxyindole  (intracellular)

18. L-Tyrosine,L-dopa:oxygen oxidoreductase, EC 1.10.3.1, 1.14.18.1
   L-dopa zwitterion + dioxygen + L-tyrosine zwitterion <=> L-dopaquinone zwitterion + H2O + L-dopa zwitterion  (intracellular)
   Genes: Franean1_0747

19. 1,2-Benzenediol:oxygen oxidoreductase, EC 1.10.3.1, 1.14.18.1
   dioxygen + 2 L-tyrosine zwitterion <=> 2 L-dopa zwitterion  (intracellular)
   Genes: Franean1_0747 or MetaCyc_GHPI_757_MONOMER

20. L-Tyrosine,tetrahydrobiopterin:oxygen oxidoreductase (3-hydroxylating), EC 1.14.16.2
   5,6,7,8-tetrahydrobiopterin + dioxygen + L-tyrosine zwitterion <=> H2O + D-erythro-7,8-dihydrobiopterin + L-dopa zwitterion  (intracellular)
   Genes: Franean1_0747

21. R03672
   L-Dopachrome + L-dopa zwitterion <=> L-dopaquinone zwitterion + leucodopachrome  (intracellular)

22. R02962
   H(+) + leucodopachrome <=> L-dopaquinone zwitterion  (intracellular)

23. 3,4-dihydroxy-L-phenylalanine:oxygen oxidoreductase, EC 1.10.3.-, 1.10.3.1, 1.14.18.1
   2 L-dopa zwitterion + dioxygen <=> 2 L-dopaquinone zwitterion + 2 H2O  (intracellular)
   Genes: MetaCyc_GHPI_757_MONOMER

24. 4-hydroxy-2-oxo-heptandioate succinate semialdehyde-lyase (pyruvate-forming), EC 4.1.2.-, 4.1.2.n4
   4-oxobutanoate + pyruvate <=> 4-hydroxy-2-ketopimelate  (intracellular)
   Genes: Franean1_3136

25. 3-Maleylpyruvate cis-trans-isomerase, EC 5.2.1.2, 5.2.1.4
   3-maleylpyruvate <=> 3-fumarylpyruvate  (intracellular)
   Genes: Franean1_0024 or MetaCyc_GHPI_25_MONOMER

26. R03943, EC 2.1.1.-
   H(+) + S-adenosyl-L-homocysteine + Hordenine <=> S-adenosyl-L-methionine + N-methyltyraminium  (intracellular)
   Genes: Franean1_5189 or Franean1_5673

27. 4-fumarylacetoacetate fumarylhydrolase, EC 3.7.1.2
   H2O + 4-fumarylacetoacetate(2-) <=> H(+) + acetoacetate + fumarate(2-)  (intracellular)
   Genes: Franean1_3789 or MetaCyc_GHPI_3009_MONOMER or MetaCyc_GHPI_3331_MONOMER or MetaCyc_GHPI_3945_MONOMER or MetaCyc_GHPI_3803_MONOMER

Genes: Franean1_3786, MetaCyc_GHPI_3800_MONOMER, Franean1_3843, MetaCyc_GHPI_3857_MONOMER, MetaCyc_GHPI_910_MONOMER, MetaCyc_GHPI_4293_MONOMER, Franean1_6571, Franean1_6841, MetaCyc_GHPI_93_MONOMER, MetaCyc_GHPI_97_MONOMER, MetaCyc_GHPI_350_MONOMER, MetaCyc_GHPI_472_MONOMER, MetaCyc_GHPI_595_MONOMER, MetaCyc_GHPI_995_MONOMER, MetaCyc_GHPI_1513_MONOMER, MetaCyc_GHPI_1589_MONOMER, MetaCyc_GHPI_1602_MONOMER, MetaCyc_GHPI_2748_MONOMER, MetaCyc_GHPI_2883_MONOMER, MetaCyc_GHPI_2884_MONOMER, MetaCyc_GHPI_2945_MONOMER, MetaCyc_GHPI_2947_MONOMER, MetaCyc_GHPI_3253_MONOMER, MetaCyc_GHPI_3688_MONOMER, MetaCyc_GHPI_3753_MONOMER, MetaCyc_GHPI_3764_MONOMER, MetaCyc_GHPI_3855_MONOMER, MetaCyc_GHPI_4007_MONOMER, MetaCyc_GHPI_4186_MONOMER, MetaCyc_GHPI_4244_MONOMER, MetaCyc_GHPI_4530_MONOMER, MetaCyc_GHPI_4543_MONOMER, MetaCyc_GHPI_4584_MONOMER, MetaCyc_GHPI_4614_MONOMER, MetaCyc_GHPI_4692_MONOMER, MetaCyc_GHPI_4753_MONOMER, MetaCyc_GHPI_4785_MONOMER, MetaCyc_GHPI_5056_MONOMER, MetaCyc_GHPI_5081_MONOMER, MetaCyc_GHPI_5415_MONOMER, MetaCyc_GHPI_6250_MONOMER, MetaCyc_GHPI_6259_MONOMER, MetaCyc_GHPI_6400_MONOMER, MetaCyc_GHPI_6401_MONOMER, MetaCyc_GHPI_6877_MONOMER, MetaCyc_GHPI_7105_MONOMER, MetaCyc_GHPI_7190_MONOMER, Franean1_0024, MetaCyc_GHPI_25_MONOMER, Franean1_3787, MetaCyc_GHPI_3801_MONOMER, Franean1_0747, MetaCyc_GHPI_757_MONOMER, Franean1_3136, Franean1_7247, MetaCyc_GHPI_7283_MONOMER, Franean1_1917, Franean1_5189, Franean1_5673, Franean1_3789, MetaCyc_GHPI_3009_MONOMER, MetaCyc_GHPI_3331_MONOMER, MetaCyc_GHPI_3945_MONOMER, MetaCyc_GHPI_3803_MONOMER